Organism: Sorghum bicolor
Source: SorghumBicolorCyc table of 20230103 (computationally predicted pathway/genome database)

Reaction steps:
1. H+ + UDP-α-D-glucuronate => UDP-D-apiose + CO2 (EC 4.1.1)
   no enzyme is linked to this step in the database

Pathway name: UDP-D-apiose biosynthesis (from UDP-D-glucuronate)

Identifier: PWY-5113
Pathway class: UDP-sugar Biosynthesis
Linked pathways: UDP-α-D-glucuronate -> UDP-α-D-xylose biosynthesis
Evidence in the reference record: experimental
References: PMID 12969423, 8798473

Summary (from the reference record of this pathway):
General Information: D-Apiose is the only plant cell wall monosaccharide with a branched carbon skeleton. In higher plant, it is mainly found as a component of the rhamnogalacturonan II (RGII) pectin fraction of the primary cell walls. In this pectic polysaccharide, D-apiose acts as attachment point for two complex side chains of RGII [PMID 8798473]. The linkage occurs through the formation of a cyclic diester from the hydroxyl groups of the furanose ring of D-apiose with borate, a micronutrient specifically needed by higher plants. The two remaining hydroxyl groups of the RGII-bound borate diester react with a second D-apiose residue from another RGII chain to form a borate tetraester [PMID 8798473, 10224062]. To date, the pathway leading to the incorporation of D-apiose into this polysaccharide remains largely unknown. Before incorporation the sugar is however activated in the form of UDP-D-apiose from the decarboxylation of UDP-D-glucuronate (this pathway). This reaction occurs in a single enzymatic reaction which involves the decarboxylation of the substrate, followed by re-arrangement of the carbon skeleton and ring contraction. The mechanism of formation of UDP-D-apiose has been proposed in [PMID 12969423]. Enzymatic steps: The enzyme responsible for the formation of UDP-D-apiose was shown to also catalyze the synthesis of UDP-D-xylose, and is commonly known as UDP-D-glucuronate decarboxylase or UDP-apiose/UDP-xylose synthase [PMID 12969423]. The UDP-apiose/UDP-xylose ratio for the Arabidopsis enzyme was determined to be 0.6. The same enzyme was strongly inhibited by UDP-D-galacturonate [PMID 12969423].
